Organism: Eucalyptus grandis
Source: MapMan bin assignment (MapMan 3, Phytozome 201)

Genes assigned to this bin (29):
EUGRSUZ_A00774 EUGRSUZ_B00216 EUGRSUZ_B03448 EUGRSUZ_C04298 EUGRSUZ_G01312 LOC104414554 LOC104421434 LOC104421810 LOC104422000 LOC104422288 LOC104425182 LOC104425818 LOC104426220 LOC104427019 LOC104429023 LOC104432476 LOC104432850 LOC104433448 LOC104437187 LOC104438375 LOC104439162 LOC104441130 LOC104442286 LOC104445164 LOC104446307
LOC104448675 LOC104454193 LOC104454504 XM_030644753.1

MapMan bin: protein > synthesis > elongation
Identifier: 29.2.4
Parent bin: protein > synthesis
